Pathway: O-Antigen repeat unit biosynthesis - Pseudopedobacter saltans
KEGG pathway psn00542
Organism: Pseudopedobacter saltans (Prokaryotes > Bacteria > Bacteroidota > Pseudopedobacter)
Genes are placed on KEGG's reference pathway by orthology. The organism may not use every step.
Class: Metabolism > Glycan biosynthesis and metabolism

Genes:
* Pedsa_2300: Glycosyl transferase, family 4, conserved region [K02851; EC 2.7.8.33, 2.7.8.35]
